1,6-anhydro-N-acetylmuramate degradation in Agaricicola taiwanensis

Class: Amino-sugar metabolism. Proteins placed by automatic annotation (unreviewed entries).

Member: anhydro-N-acetylmuramic acid kinase (EC 2.7.1.170). Genes: anmK (GCM10007276_21240, A0A8J2YHV2)
  1,6-anhydro-N-acetyl-beta-muramate + ATP + H2O = N-acetyl-D-muramate 6-phosphate + ADP + H(+) [RHEA:24952]
